Organism: Seonamhaeicola aphaedonensis. Proteins placed by automatic annotation (unreviewed entries).

Member: UDP-glucose--hexose-1-phosphate uridylyltransferase (EC 2.7.7.12). Genes: DFQ02_10184 (A0A3D9HKM4)
  alpha-D-galactose 1-phosphate + UDP-alpha-D-glucose = alpha-D-glucose 1-phosphate + UDP-alpha-D-galactose [RHEA:13989]
Member: UDP-glucose 4-epimerase (EC 5.1.3.2). Genes: DFQ02_101436 (A0A3D9HND5)
  UDP-alpha-D-glucose = UDP-alpha-D-galactose [RHEA:22168]

Pathway: galactose metabolism (carbohydrate metabolism) in Seonamhaeicola aphaedonensis.
